Pathway: Peptidoglycan biosynthesis - Ilyobacter polytropus
KEGG pathway ipo00550
Organism: Ilyobacter polytropus (Prokaryotes > Bacteria > Fusobacteriota > Ilyobacter)
Projected from a reference pathway through KEGG orthologs, so not all of it need apply to this organism.
Class: Metabolism > Glycan biosynthesis and metabolism

Reactions:
UDP-N-acetyl-alpha-D-glucosamine => UDP-N-acetyl-3-(1-carboxyvinyl)-D-glucosamine. Phosphoenolpyruvate + UDP-N-acetyl-alpha-D-glucosamine <=> UDP-N-acetyl-3-(1-carboxyvinyl)-D-glucosamine + Orthophosphate (R00660, EC 2.5.1.7). Catalysed by UDP-N-acetylglucosamine 1-carboxyvinyltransferase: Ilyop_0166.
UDP-N-acetyl-3-(1-carboxyvinyl)-D-glucosamine => UDP-N-acetylmuramate. UDP-N-acetylmuramate + NAD+ <=> UDP-N-acetyl-3-(1-carboxyvinyl)-D-glucosamine + NADH + H+ (R03191, EC 1.3.1.98). Catalysed by UDP-N-acetylmuramate dehydrogenase: Ilyop_1853.
UDP-N-acetylmuramate => UDP-N-acetylmuramoyl-L-alanine. ATP + UDP-N-acetylmuramate + L-Alanine <=> ADP + Orthophosphate + UDP-N-acetylmuramoyl-L-alanine (R03193, EC 6.3.2.8). Catalysed by UDP-N-acetylmuramate--alanine ligase: Ilyop_1854.
UDP-N-acetylmuramoyl-L-alanine => UDP-N-acetylmuramoyl-L-alanyl-D-glutamate. ATP + UDP-N-acetylmuramoyl-L-alanine + D-Glutamate <=> ADP + Orthophosphate + UDP-N-acetylmuramoyl-L-alanyl-D-glutamate (R02783, EC 6.3.2.9). Catalysed by UDP-N-acetylmuramoylalanine--D-glutamate ligase: Ilyop_1856.
UDP-N-acetylmuramoyl-L-alanyl-gamma-D-glutamyl-L-lysine + D-Alanyl-D-alanine => UDPMurNAc(oyl-L-Ala-D-gamma-Glu-L-Lys-D-Ala-D-Ala). ATP + UDP-N-acetylmuramoyl-L-alanyl-gamma-D-glutamyl-L-lysine + D-Alanyl-D-alanine <=> ADP + Orthophosphate + UDPMurNAc(oyl-L-Ala-D-gamma-Glu-L-Lys-D-Ala-D-Ala) (R04573, EC 6.3.2.10). Catalysed by UDP-N-acetylmuramoyl-tripeptide--D-alanyl-D-alanine ligase: Ilyop_1858.
UDPMurNAc(oyl-L-Ala-D-gamma-Glu-L-Lys-D-Ala-D-Ala) + di-trans,poly-cis-Undecaprenyl phosphate => MurAc(oyl-L-Ala-D-gamma-Glu-L-Lys-D-Ala-D-Ala)-diphospho-undecaprenol. UDPMurNAc(oyl-L-Ala-D-gamma-Glu-L-Lys-D-Ala-D-Ala) + di-trans,poly-cis-Undecaprenyl phosphate <=> UMP + MurAc(oyl-L-Ala-D-gamma-Glu-L-Lys-D-Ala-D-Ala)-diphospho-undecaprenol (R05629, EC 2.7.8.13). Catalysed by phospho-N-acetylmuramoyl-pentapeptide-transferase: Ilyop_1857.
MurAc(oyl-L-Ala-D-gamma-Glu-L-Lys-D-Ala-D-Ala)-diphospho-undecaprenol => Undecaprenyl-diphospho-N-acetylmuramoyl-(N-acetylglucosamine)-L-alanyl-gamma-D-glutamyl-L-lysyl-D-alanyl-D-alanine. MurAc(oyl-L-Ala-D-gamma-Glu-L-Lys-D-Ala-D-Ala)-diphospho-undecaprenol + UDP-N-acetyl-alpha-D-glucosamine <=> Undecaprenyl-diphospho-N-acetylmuramoyl-(N-acetylglucosamine)-L-alanyl-gamma-D-glutamyl-L-lysyl-D-alanyl-D-alanine + UDP (R05662, EC 2.4.1.227). Catalysed by UDP-N-acetylglucosamine--N-acetylmuramyl-(pentapeptide) pyrophosphoryl-undecaprenol N-acetylglucosamine transferase: Ilyop_1855.
UDP-N-acetylmuramoyl-L-alanyl-D-glutamate => UDP-N-acetylmuramoyl-L-alanyl-gamma-D-glutamyl-meso-2,6-diaminopimelate. ATP + UDP-N-acetylmuramoyl-L-alanyl-D-glutamate + meso-2,6-Diaminoheptanedioate <=> ADP + Orthophosphate + UDP-N-acetylmuramoyl-L-alanyl-gamma-D-glutamyl-meso-2,6-diaminopimelate (R02788, EC 6.3.2.13). Catalysed by UDP-N-acetylmuramoyl-L-alanyl-D-glutamate--2,6-diaminopimelate ligase: Ilyop_1544.
UDP-N-acetylmuramoyl-L-alanyl-gamma-D-glutamyl-meso-2,6-diaminopimelate + D-Alanyl-D-alanine => UDP-N-acetylmuramoyl-L-alanyl-D-glutamyl-6-carboxy-L-lysyl-D-alanyl-D-alanine. ATP + UDP-N-acetylmuramoyl-L-alanyl-gamma-D-glutamyl-meso-2,6-diaminopimelate + D-Alanyl-D-alanine <=> ADP + Orthophosphate + UDP-N-acetylmuramoyl-L-alanyl-D-glutamyl-6-carboxy-L-lysyl-D-alanyl-D-alanine (R04617, EC 6.3.2.10). Catalysed by UDP-N-acetylmuramoyl-tripeptide--D-alanyl-D-alanine ligase: Ilyop_1858.
UDP-N-acetylmuramoyl-L-alanyl-D-glutamyl-6-carboxy-L-lysyl-D-alanyl-D-alanine + di-trans,poly-cis-Undecaprenyl phosphate => Undecaprenyl-diphospho-N-acetylmuramoyl-L-alanyl-D-glutamyl-meso-2,6-diaminopimeloyl-D-alanyl-D-alanine. UDP-N-acetylmuramoyl-L-alanyl-D-glutamyl-6-carboxy-L-lysyl-D-alanyl-D-alanine + di-trans,poly-cis-Undecaprenyl phosphate <=> UMP + Undecaprenyl-diphospho-N-acetylmuramoyl-L-alanyl-D-glutamyl-meso-2,6-diaminopimeloyl-D-alanyl-D-alanine (R05630, EC 2.7.8.13). Catalysed by phospho-N-acetylmuramoyl-pentapeptide-transferase: Ilyop_1857.
Undecaprenyl-diphospho-N-acetylmuramoyl-L-alanyl-D-glutamyl-meso-2,6-diaminopimeloyl-D-alanyl-D-alanine => Undecaprenyl-diphospho-N-acetylmuramoyl-(N-acetylglucosamine)-L-alanyl-D-glutamyl-meso-2,6-diaminopimeloyl-D-alanyl-D-alanine. Undecaprenyl-diphospho-N-acetylmuramoyl-L-alanyl-D-glutamyl-meso-2,6-diaminopimeloyl-D-alanyl-D-alanine + UDP-N-acetyl-alpha-D-glucosamine <=> Undecaprenyl-diphospho-N-acetylmuramoyl-(N-acetylglucosamine)-L-alanyl-D-glutamyl-meso-2,6-diaminopimeloyl-D-alanyl-D-alanine + UDP (R05032, EC 2.4.1.227). Catalysed by UDP-N-acetylglucosamine--N-acetylmuramyl-(pentapeptide) pyrophosphoryl-undecaprenol N-acetylglucosamine transferase: Ilyop_1855.
UDP-N-acetyl-3-(1-carboxyvinyl)-D-glucosamine => UDP-N-acetylmuramate. UDP-N-acetylmuramate + NADP+ <=> UDP-N-acetyl-3-(1-carboxyvinyl)-D-glucosamine + NADPH + H+ (R03192, EC 1.3.1.98). Catalysed by UDP-N-acetylmuramate dehydrogenase: Ilyop_1853.
D-Alanine <=> D-Alanyl-D-alanine. ATP + 2 D-Alanine <=> ADP + Orthophosphate + D-Alanyl-D-alanine (R01150, EC 6.3.2.4). Catalysed by D-alanine-D-alanine ligase: Ilyop_1852.
trans,trans-Farnesyl diphosphate => di-trans,poly-cis-Undecaprenyl diphosphate. trans,trans-Farnesyl diphosphate + 8 Isopentenyl diphosphate <=> di-trans,poly-cis-Undecaprenyl diphosphate + 8 Diphosphate (R06447, EC 2.5.1.31). Catalysed by undecaprenyl diphosphate synthase: Ilyop_1774.
di-trans,poly-cis-Undecaprenyl diphosphate => di-trans,poly-cis-Undecaprenyl phosphate. di-trans,poly-cis-Undecaprenyl diphosphate + H2O <=> di-trans,poly-cis-Undecaprenyl phosphate + Orthophosphate (R05627, EC 3.6.1.27). Catalysed by undecaprenyl-diphosphatase: Ilyop_0247.

Other genes on the map:
Ilyop_0729: penicillin-binding protein, 1A family [K05366; EC 2.4.99.28, 3.4.16.4]
Ilyop_0796: penicillin-binding protein, 1A family [K05366; EC 2.4.99.28, 3.4.16.4]
Ilyop_2007: cell cycle protein [K03588; EC 2.4.99.28]
Ilyop_0372: rod shape-determining protein RodA [K05837; EC 2.4.99.28]
Ilyop_1720: peptidoglycan glycosyltransferase [K05515; EC 3.4.16.4]
Ilyop_1751: peptidase S11 D-alanyl-D-alanine carboxypeptidase 1 [K07258; EC 3.4.16.4]
